Pathway: Sphingolipid metabolism - Vibrio aquimaris
KEGG pathway vaq00600
Organism: Vibrio aquimaris (Prokaryotes > Bacteria > other Gammaproteobacteria > Vibrio)
Derived from the reference map by orthology, which does not show that the pathway is active here.
Only part of this genome's gene assignments is listed here.
Class: Metabolism > Lipid metabolism

Reactions
  Digalactosylceramide => Galactosylceramide. Digalactosylceramide + H2O <=> Galactosylceramide + D-Galactose (R04019, EC 3.2.1.22). Catalysed by alpha-galactosidase: FIV01_05580.
  Sulfatide => Galactosylceramide. Sulfatide + H2O <=> Galactosylceramide + Sulfate (R04856, EC 3.1.6.1). Catalysed by arylsulfatase: atsA1 (FIV01_15310), atsA2 (FIV01_15315).
  Gangliotriaosylceramide-II3 sulfate => Lactosylceramide sulfate. Gangliotriaosylceramide-II3 sulfate + H2O <=> Lactosylceramide sulfate + N-Acetyl-D-galactosamine (R12963, EC 3.2.1.52). Catalysed by hexosaminidase: chb (FIV01_11015), exo_I (FIV01_12200).
  Globoside => alpha-D-Galactosyl-(1->4)-beta-D-galactosyl-(1->4)-beta-D-glucosyl-(1<->1)-ceramide. alpha-D-Galactosyl-(1->4)-beta-D-galactosyl-(1->4)-beta-D-glucosyl-(1<->1)-ceramide + N-Acetyl-D-galactosamine <=> Globoside + H2O (R04184, EC 3.2.1.52). Catalysed by hexosaminidase: chb, exo_I.
  alpha-D-Galactosyl-(1->4)-beta-D-galactosyl-(1->4)-beta-D-glucosyl-(1<->1)-ceramide => Lactosylceramide. alpha-D-Galactosyl-(1->4)-beta-D-galactosyl-(1->4)-beta-D-glucosyl-(1<->1)-ceramide + H2O <=> D-Galactose + Lactosylceramide (R03618, EC 3.2.1.22). Catalysed by alpha-galactosidase: FIV01_05580.
  N-Acetyl-D-galactosaminyl-(N-acetylneuraminyl)-D-galactosyl-D-glucosylceramide => GM3. N-Acetyl-D-galactosaminyl-(N-acetylneuraminyl)-D-galactosyl-D-glucosylceramide + H2O <=> GM3 + N-Acetyl-D-galactosamine (R04586, EC 3.2.1.52). Catalysed by hexosaminidase: chb, exo_I.
  GA2 => Lactosylceramide. GA2 + H2O <=> Lactosylceramide + N-Acetyl-D-galactosamine (R03492, EC 3.2.1.52). Catalysed by hexosaminidase: chb, exo_I.
